Pantothenate and CoA biosynthesis - Streptomyces auratus
KEGG pathway sauh00770
Organism: Streptomyces auratus (Prokaryotes > Bacteria > Actinomycetota > Streptomyces)
Derived from the reference map by orthology, which does not show that the pathway is active here.
Class: Metabolism > Metabolism of cofactors and vitamins

Coenzyme A biosynthesis, pantothenate => CoA (module M00120, complete in this genome)
1. Pantothenate => D-4'-Phosphopantothenate. ATP + Pantothenate <=> ADP + D-4'-Phosphopantothenate (R03018, EC 2.7.1.33). Catalysed by type I pantothenate kinase: SU9_014640; type III pantothenate kinase: SU9_019290.
2. D-4'-Phosphopantothenate => (R)-4'-Phosphopantothenoyl-L-cysteine. CTP + D-4'-Phosphopantothenate + L-Cysteine <=> CMP + Diphosphate + (R)-4'-Phosphopantothenoyl-L-cysteine (R04231, EC 6.3.2.5). Catalysed by phosphopantothenoylcysteine decarboxylase / phosphopantothenate---cysteine ligase: coaBC (SU9_005095).
3. (R)-4'-Phosphopantothenoyl-L-cysteine => Pantetheine 4'-phosphate. (R)-4'-Phosphopantothenoyl-L-cysteine <=> Pantetheine 4'-phosphate + CO2 (R03269, EC 4.1.1.36). Catalysed by phosphopantothenoylcysteine decarboxylase / phosphopantothenate---cysteine ligase: coaBC.
4. Pantetheine 4'-phosphate <=> Dephospho-CoA. ATP + Pantetheine 4'-phosphate <=> Diphosphate + Dephospho-CoA (R03035, EC 2.7.7.3). Catalysed by pantetheine-phosphate adenylyltransferase: coaD (SU9_025130).
5. Dephospho-CoA => CoA. ATP + Dephospho-CoA <=> ADP + CoA (R00130, EC 2.7.1.24). Catalysed by dephospho-CoA kinase: SU9_007785.

Pantothenate biosynthesis, valine/L-aspartate => pantothenate (module M00119, partly present)
1. L-Valine <=> 3-Methyl-2-oxobutanoic acid. L-Valine + 2-Oxoglutarate <=> 3-Methyl-2-oxobutanoic acid + L-Glutamate (R01214, EC 2.6.1.42). Catalysed by branched-chain amino acid aminotransferase: SU9_005445, SU9_024875.
2. 3-Methyl-2-oxobutanoic acid => 2-Dehydropantoate. 5,10-Methylenetetrahydrofolate + 3-Methyl-2-oxobutanoic acid + H2O <=> Tetrahydrofolate + 2-Dehydropantoate (R01226, EC 2.1.2.11). Catalysed by 3-methyl-2-oxobutanoate hydroxymethyltransferase: panB (SU9_009090).
3. 2-Dehydropantoate <=> (R)-Pantoate. Reaction R02472. No gene is listed for this step.
4. New starting compound: L-Aspartate => beta-Alanine. Reaction R00489. No gene is listed for this step.
5. (R)-Pantoate + beta-Alanine => Pantothenate. ATP + (R)-Pantoate + beta-Alanine <=> AMP + Diphosphate + Pantothenate (R02473, EC 6.3.2.1). Catalysed by pantoate--beta-alanine ligase: SU9_019275.

Further reactions
3-Aminopropanal => beta-Alanine. 3-Aminopropanal + NAD+ + H2O <=> beta-Alanine + NADH + H+ (R00904, EC 1.2.1.3). Catalysed by aldehyde dehydrogenase (NAD+): SU9_006405, SU9_009495, SU9_019065, SU9_021700.
CoA + Apo-[acyl-carrier protein] => Acyl-carrier protein + Adenosine 3',5'-bisphosphate. CoA + Apo-[acyl-carrier protein] <=> Adenosine 3',5'-bisphosphate + Acyl-carrier protein (R01625, EC 2.7.8.7, 2.7.8.-). Catalysed by holo-[acyl-carrier protein] synthase: SU9_014610, SU9_026970, SU9_027020; enterobactin synthetase component D / holo-[acyl-carrier protein] synthase: SU9_027350, SU9_032805; 4'-phosphopantetheinyl transferase: SU9_026735.
Acyl-carrier protein => Pantetheine 4'-phosphate + Apo-[acyl-carrier protein]. Acyl-carrier protein + H2O <=> Pantetheine 4'-phosphate + Apo-[acyl-carrier protein] (R01623, EC 3.1.4.14). Catalysed by [acyl-carrier-protein] phosphodiesterase: SU9_027355.
Pyruvate => (S)-2-Acetolactate. (S)-2-Acetolactate + CO2 <=> 2 Pyruvate (R00226, EC 2.2.1.6). Catalysed by acetolactate synthase I/II/III large subunit: SU9_011740, SU9_024810, SU9_026455; acetolactate synthase I/III small subunit: ilvN (SU9_024815).
(S)-2-Acetolactate => (R)-2,3-Dihydroxy-3-methylbutanoate. (R)-2,3-Dihydroxy-3-methylbutanoate + NADP+ <=> (S)-2-Acetolactate + NADPH + H+ (R04439, EC 1.1.1.86). Catalysed by ketol-acid reductoisomerase: ilvC (SU9_024820).
(R)-2,3-Dihydroxy-3-methylbutanoate => 3-Methyl-2-oxobutanoic acid. (R)-2,3-Dihydroxy-3-methylbutanoate <=> 3-Methyl-2-oxobutanoic acid + H2O (R04441, EC 4.2.1.9). Catalysed by dihydroxy-acid dehydratase: ilvD (SU9_019425).
5,6-Dihydrouracil => 3-Ureidopropionate. 5,6-Dihydrouracil + H2O <=> 3-Ureidopropionate (R02269, EC 3.5.2.2). Catalysed by dihydropyrimidinase: hydA (SU9_028605).
3-Ureidopropionate => beta-Alanine. 3-Ureidopropionate + H2O <=> beta-Alanine + CO2 + Ammonia (R00905, EC 3.5.1.6). Catalysed by beta-ureidopropionase: SU9_028590; beta-ureidopropionase / N-carbamoyl-L-amino-acid hydrolase: SU9_013140.
Pantetheine => Pantetheine 4'-phosphate. ATP + Pantetheine <=> ADP + Pantetheine 4'-phosphate (R02971, EC 2.7.1.33). Catalysed by type I pantothenate kinase: SU9_014640; type III pantothenate kinase: SU9_019290.
N-((R)-Pantothenoyl)-L-cysteine => (R)-4'-Phosphopantothenoyl-L-cysteine. ATP + N-((R)-Pantothenoyl)-L-cysteine <=> ADP + (R)-4'-Phosphopantothenoyl-L-cysteine (R04391, EC 2.7.1.33). Catalysed by type I pantothenate kinase: SU9_014640; type III pantothenate kinase: SU9_019290.

Modules complete in this genome
Valine/isoleucine biosynthesis, pyruvate => valine / 2-oxobutanoate => isoleucine (M00019)
Coenzyme A biosynthesis, pantothenate => CoA (M00120)
